UBE2R2: predicted functional interactions
Reactome functional interaction network. Organism: Homo sapiens.

- UBE2R2 has a predicted functional interaction (classifier score) with CDC34 (0.92), DZIP3 (0.91), FBXW5 (0.91), ITCH (0.89), NEDD4 (0.89), RBX1 (0.94), UBE2D2 (0.92), UBE2G1 (0.96), UBE2G2 (0.92), UBE2M (0.90), UBE4A (0.89).